Organism: Algicella marina. Proteins placed by automatic annotation (unreviewed entries).

Sub-pathway: glutaryl-CoA from L-lysine
Step 6 of 6: dihydrolipoyllysine-residue succinyltransferase (EC 2.3.1.61). Genes: odhB (GO499_14395, A0A6P1T2P9)
  N(6)-[(R)-dihydrolipoyl]-L-lysyl-[protein] + succinyl-CoA = N(6)-[(R)-S(8)-succinyldihydrolipoyl]-L-lysyl-[protein] + CoA [RHEA:15213]

Pathway: L-lysine degradation via saccharopine pathway (amino-acid degradation) in Algicella marina.
